A KEGG organism pathway
Organism: Kluyvera ascorbata (Prokaryotes > Bacteria > Enterobacteria > Kluyvera)
Derived from the reference map by orthology, which does not show that the pathway is active here.

## Genes
fliE (KATP_16800): flagellar hook-basal body complex protein FliE [K02408]
fliF (KATP_16790): flagellar M-ring protein [K02409]
fliG (KATP_16780): flagellar motor switch protein FliG [K02410]
fliH (KATP_16770): flagellar assembly protein H [K02411]
fliI (KATP_16760): flagellum-specific ATP synthase [K02412; EC 7.4.2.8]
fliJ (KATP_16750): flagellar FliJ protein [K02413]
KATP_16740: flagellar hook-length control protein [K02414]
KATP_16730: flagellar basal body-associated protein FliL [K02415]
fliM (KATP_16720): flagellar motor switch protein FliM [K02416]
fliN (KATP_16710): flagellar motor switch protein FliN [K02417]
fliO (KATP_16700): flagellar protein FliO [K02418]
fliP (KATP_16690): flagellar biosynthetic protein FliP [K02419]
fliQ (KATP_16680): flagellar biosynthetic protein FliQ [K02420]
fliR (KATP_16670): flagellar biosynthetic protein FliR [K02421]
flhE (KATP_17400): flagellar protein FlhE [K03516]
flhA (KATP_17390): flagellar biosynthesis protein FlhA [K02400]
KATP_36480: flagellar biosynthesis protein FlhA [K02400]
flhB (KATP_17380): flagellar biosynthetic protein FlhB [K02401]
flgA (KATP_28000): flagella basal body P-ring formation protein FlgA [K02386]
flgB (KATP_27990): flagellar basal body rod protein FlgB [K02387]
flgC (KATP_27980): flagellar basal-body rod protein FlgC [K02388]
flgD (KATP_27970): basal-body rod modification protein FlgD [K02389]
flgE (KATP_27960): flagellar hook protein FlgE [K02390]
flgF (KATP_27950): flagellar basal body protein [K02391]
flgG (KATP_27940): flagellar basal-body rod protein FlgG [K02392]
flgH (KATP_27930): flagellar L-ring protein [K02393]
flgI (KATP_27920): flagellar P-ring protein [K02394]
KATP_27910: flagellar protein FlgJ [K02395]
flgK (KATP_27900): flagellar hook-associated protein 1 [K02396]
flgL (KATP_27890): flagellar hook-associated protein 3 [K02397]
KATP_16850: flagellin [K02406]
fliD (KATP_16840): flagellar hook-associated protein 2 [K02407]
KATP_16830: flagellar protein FliS [K02422]
fliT (KATP_16820): flagellar protein FliT [K02423]
motA (KATP_17230): flagellar motor protein MotA [K02556]
KATP_17240: flagellar motor protein MotB [K02557]
mbhA (KATP_36470): hypothetical protein [K02557]
KATP_28010: anti-sigma-28 factor FlgM [K02398]
flgN (KATP_28020): flagella synthesis protein FlgN [K02399]
KATP_16880: cystine ABC transporter substrate-binding protein [K02424]
fliZ (KATP_16870): protein FliZ [K02425]
rpoD (KATP_06460): RNA polymerase sigma factor RpoD [K03086]
flhD (KATP_17210): flagellar transcriptional regulator FlhD [K02403]
flhC (KATP_17220): flagellar transcriptional regulator FlhC [K02402]
KATP_48150: hypothetical protein [K02402]
rpoN (KATP_04930): RNA polymerase sigma-54 factor [K03092]
fliA (KATP_16860): RNA polymerase sigma factor FliA [K02405]

Name of this pathway: Flagellar assembly - Kluyvera ascorbata
KEGG pathway kas02040
Class: Cellular Processes > Cell motility
